Glycine biosynthesis in Formicincola oecophyllae

Class: Amino-acid biosynthesis. Proteins placed by automatic annotation (unreviewed entries).

Sub-pathway: glycine from L-serine
Step 1 of 1: glycine hydroxymethyltransferase (EC 2.1.2.1). Genes: glyA (E3E12_07260, A0A4Y6U974)
  (6R)-5,10-methylene-5,6,7,8-tetrahydrofolate + glycine + H2O = (6S)-5,6,7,8-tetrahydrofolate + L-serine [RHEA:15481]
